# Pantothenate and CoA biosynthesis - Gymnodinialimonas sp. 57CJ19
KEGG pathway gyj00770
Organism: Gymnodinialimonas sp. 57CJ19 (Prokaryotes > Bacteria > Alphaproteobacteria > Gymnodinialimonas)
Derived from the reference map by orthology, which does not show that the pathway is active here.
Class: Metabolism > Metabolism of cofactors and vitamins

Coenzyme A biosynthesis, pantothenate => CoA (module M00120, complete in this genome)
1. Pantothenate => D-4'-Phosphopantothenate. ATP + Pantothenate <=> ADP + D-4'-Phosphopantothenate (R03018, EC 2.7.1.33). Catalysed by type III pantothenate kinase: AADW23_18340.
2. D-4'-Phosphopantothenate => (R)-4'-Phosphopantothenoyl-L-cysteine. CTP + D-4'-Phosphopantothenate + L-Cysteine <=> CMP + Diphosphate + (R)-4'-Phosphopantothenoyl-L-cysteine (R04231, EC 6.3.2.5). Catalysed by phosphopantothenoylcysteine decarboxylase / phosphopantothenate---cysteine ligase: coaBC (AADW23_00970).
3. (R)-4'-Phosphopantothenoyl-L-cysteine => Pantetheine 4'-phosphate. (R)-4'-Phosphopantothenoyl-L-cysteine <=> Pantetheine 4'-phosphate + CO2 (R03269, EC 4.1.1.36). Catalysed by phosphopantothenoylcysteine decarboxylase / phosphopantothenate---cysteine ligase: coaBC.
4. Pantetheine 4'-phosphate <=> Dephospho-CoA. ATP + Pantetheine 4'-phosphate <=> Diphosphate + Dephospho-CoA (R03035, EC 2.7.7.3). Catalysed by pantetheine-phosphate adenylyltransferase: coaD (AADW23_15215).
5. Dephospho-CoA => CoA. ATP + Dephospho-CoA <=> ADP + CoA (R00130, EC 2.7.1.24). Catalysed by dephospho-CoA kinase: coaE (AADW23_03600).

Pyrimidine degradation, uracil => beta-alanine, thymine => 3-aminoisobutanoate (module M00046, complete in this genome)
1. Uracil <=> 5,6-Dihydrouracil. 5,6-Dihydrouracil + NAD+ <=> Uracil + NADH + H+ (R00977, EC 1.3.1.1). Catalysed by dihydropyrimidine dehydrogenase (NAD+) subunit PreT: AADW23_15670; dihydropyrimidine dehydrogenase (NAD+) subunit PreA: preA (AADW23_15665).
2. 5,6-Dihydrouracil => 3-Ureidopropionate. 5,6-Dihydrouracil + H2O <=> 3-Ureidopropionate (R02269, EC 3.5.2.2). Catalysed by dihydropyrimidinase: AADW23_00670, hydA (AADW23_15635).
3. 3-Ureidopropionate => beta-Alanine. 3-Ureidopropionate + H2O <=> beta-Alanine + CO2 + Ammonia (R00905, EC 3.5.1.6). Catalysed by beta-ureidopropionase / N-carbamoyl-L-amino-acid hydrolase: AADW23_09010, AADW23_15645.
4. New starting compound: Thymine => (R)-5,6-Dihydrothymine. (R)-5,6-Dihydrothymine + NAD+ <=> Thymine + NADH + H+ (R11026, EC 1.3.1.1). Catalysed by dihydropyrimidine dehydrogenase (NAD+) subunit PreT: AADW23_15670; dihydropyrimidine dehydrogenase (NAD+) subunit PreA: preA.
5. (R)-5,6-Dihydrothymine => (R)-3-Ureidoisobutyrate. (R)-5,6-Dihydrothymine + H2O <=> (R)-3-Ureidoisobutyrate (R03055, EC 3.5.2.2). Catalysed by dihydropyrimidinase: AADW23_00670, hydA.
6. (R)-3-Ureidoisobutyrate => (R)-3-Amino-2-methylpropanoate. (R)-3-Ureidoisobutyrate + H2O <=> (R)-3-Amino-2-methylpropanoate + CO2 + Ammonia (R04666, EC 3.5.1.6). Catalysed by beta-ureidopropionase / N-carbamoyl-L-amino-acid hydrolase: AADW23_09010, AADW23_15645.

Further reactions
- 3-Methyl-2-oxobutanoic acid => 2-Dehydropantoate. 5,10-Methylenetetrahydrofolate + 3-Methyl-2-oxobutanoic acid + H2O <=> Tetrahydrofolate + 2-Dehydropantoate (R01226, EC 2.1.2.11). Catalysed by 3-methyl-2-oxobutanoate hydroxymethyltransferase: AADW23_08035.
- L-Valine <=> 3-Methyl-2-oxobutanoic acid. L-Valine + 2-Oxoglutarate <=> 3-Methyl-2-oxobutanoic acid + L-Glutamate (R01214, EC 2.6.1.42). Catalysed by branched-chain amino acid aminotransferase: AADW23_01050, AADW23_03380, AADW23_16325.
- 3-Aminopropanal => beta-Alanine. 3-Aminopropanal + NAD+ + H2O <=> beta-Alanine + NADH + H+ (R00904, EC 1.2.1.3). Catalysed by aldehyde dehydrogenase (NAD+): AADW23_02510, AADW23_06500, AADW23_06555.
- Pantetheine 4'-phosphate <=> Dephospho-CoA. Dephospho-CoA + H2O <=> Pantetheine 4'-phosphate + AMP (R03036, EC 3.6.1.9). Catalysed by nucleoside triphosphate diphosphatase: mazG (AADW23_13525).
- CoA + Apo-[acyl-carrier protein] => Acyl-carrier protein + Adenosine 3',5'-bisphosphate. CoA + Apo-[acyl-carrier protein] <=> Adenosine 3',5'-bisphosphate + Acyl-carrier protein (R01625, EC 2.7.8.7). Catalysed by holo-[acyl-carrier protein] synthase: acpS (AADW23_05275).
- Pyruvate => (S)-2-Acetolactate. (S)-2-Acetolactate + CO2 <=> 2 Pyruvate (R00226, EC 2.2.1.6). Catalysed by acetolactate synthase I/II/III large subunit: AADW23_01510, AADW23_03520, AADW23_09430, AADW23_12155; acetolactate synthase I/III small subunit: ilvN (AADW23_12140).
- (S)-2-Acetolactate => (R)-2,3-Dihydroxy-3-methylbutanoate. (R)-2,3-Dihydroxy-3-methylbutanoate + NADP+ <=> (S)-2-Acetolactate + NADPH + H+ (R04439, EC 1.1.1.86). Catalysed by ketol-acid reductoisomerase: ilvC (AADW23_18130).
- (R)-2,3-Dihydroxy-3-methylbutanoate => 3-Methyl-2-oxobutanoic acid. (R)-2,3-Dihydroxy-3-methylbutanoate <=> 3-Methyl-2-oxobutanoic acid + H2O (R04441, EC 4.2.1.9). Catalysed by dihydroxy-acid dehydratase: ilvD (AADW23_03225).
- Pantetheine => Pantetheine 4'-phosphate. ATP + Pantetheine <=> ADP + Pantetheine 4'-phosphate (R02971, EC 2.7.1.33). Catalysed by type III pantothenate kinase: AADW23_18340.
- N-((R)-Pantothenoyl)-L-cysteine => (R)-4'-Phosphopantothenoyl-L-cysteine. ATP + N-((R)-Pantothenoyl)-L-cysteine <=> ADP + (R)-4'-Phosphopantothenoyl-L-cysteine (R04391, EC 2.7.1.33). Catalysed by type III pantothenate kinase: AADW23_18340.

Modules complete in this genome
- Valine/isoleucine biosynthesis, pyruvate => valine / 2-oxobutanoate => isoleucine (M00019)
- Pyrimidine degradation, uracil => beta-alanine, thymine => 3-aminoisobutanoate (M00046)
- Coenzyme A biosynthesis, pantothenate => CoA (M00120)
